Pathway: Pentose phosphate pathway - Corynebacterium pyruviciproducens
KEGG pathway cpyr00030
Organism: Corynebacterium pyruviciproducens (Prokaryotes > Bacteria > Actinomycetota > Corynebacterium)
Derived from the reference map by orthology, which does not show that the pathway is active here.
Class: Metabolism > Carbohydrate metabolism

[Pentose phosphate pathway (Pentose phosphate cycle) (module M00004, complete in this genome)]
1. beta-D-Glucose 6-phosphate => D-Glucono-1,5-lactone 6-phosphate. beta-D-Glucose 6-phosphate + NADP+ <=> D-Glucono-1,5-lactone 6-phosphate + NADPH + H+ (R02736, EC 1.1.1.363, 1.1.1.49). Catalysed by glucose-6-phosphate 1-dehydrogenase: zwf (CYJ47_05765). Alternatively: beta-D-Glucose 6-phosphate + NAD+ <=> D-Glucono-1,5-lactone 6-phosphate + NADH + H+ (R10907, EC 1.1.1.363). Catalysed by glucose-6-phosphate 1-dehydrogenase: zwf.
2. D-Glucono-1,5-lactone 6-phosphate => 6-Phospho-D-gluconate. D-Glucono-1,5-lactone 6-phosphate + H2O <=> 6-Phospho-D-gluconate (R02035, EC 3.1.1.31). Catalysed by 6-phosphogluconolactonase: pgl (CYJ47_05755).
3. 6-Phospho-D-gluconate => D-Ribulose 5-phosphate. 6-Phospho-D-gluconate + NADP+ <=> D-Ribulose 5-phosphate + CO2 + NADPH + H+ (R01528, EC 1.1.1.44). Catalysed by 6-phosphogluconate dehydrogenase: gndA (CYJ47_06295). Alternatively: 6-Phospho-D-gluconate + NAD+ <=> D-Ribulose 5-phosphate + CO2 + NADH + H+ (R10221, EC 1.1.1.343). Catalysed by 6-phosphogluconate dehydrogenase: gndA.
4. D-Ribulose 5-phosphate <=> D-Xylulose 5-phosphate (R01529, EC 5.1.3.1). Catalysed by ribulose-phosphate 3-epimerase: rpe (CYJ47_05655).
5. From the product of step 3: D-Ribulose 5-phosphate <=> D-Ribose 5-phosphate. D-Ribose 5-phosphate <=> D-Ribulose 5-phosphate (R01056, EC 5.3.1.6). Catalysed by ribose 5-phosphate isomerase B: CYJ47_03065.
6. D-Ribose 5-phosphate + D-Xylulose 5-phosphate <=> Sedoheptulose 7-phosphate + D-Glyceraldehyde 3-phosphate. Sedoheptulose 7-phosphate + D-Glyceraldehyde 3-phosphate <=> D-Ribose 5-phosphate + D-Xylulose 5-phosphate (R01641, EC 2.2.1.1). Catalysed by transketolase: tkt (CYJ47_05775).
7. Sedoheptulose 7-phosphate + D-Glyceraldehyde 3-phosphate <=> D-Erythrose 4-phosphate + D-Fructose 6-phosphate (R08575, EC 2.2.1.2). Catalysed by transaldolase: tal (CYJ47_05770).
8. D-Erythrose 4-phosphate + D-Xylulose 5-phosphate <=> D-Fructose 6-phosphate + D-Glyceraldehyde 3-phosphate. D-Fructose 6-phosphate + D-Glyceraldehyde 3-phosphate <=> D-Erythrose 4-phosphate + D-Xylulose 5-phosphate (R01067, EC 2.2.1.1). Catalysed by transketolase: tkt.
9. D-Fructose 6-phosphate <=> alpha-D-Glucose 6-phosphate. alpha-D-Glucose 6-phosphate <=> D-Fructose 6-phosphate (R13199, EC 5.3.1.9). Catalysed by glucose-6-phosphate isomerase: pgi (CYJ47_08620).
10. alpha-D-Glucose 6-phosphate <=> beta-D-Glucose 6-phosphate (R02739, EC 5.3.1.9). Catalysed by glucose-6-phosphate isomerase: pgi.

[Formaldehyde assimilation, ribulose monophosphate pathway (module M00345, partly present)]
1. D-Ribulose 5-phosphate + Formaldehyde <=> D-arabino-Hex-3-ulose 6-phosphate. Reaction R05338. No gene is listed for this step.
2. D-arabino-Hex-3-ulose 6-phosphate <=> D-Fructose 6-phosphate. Reaction R05339. No gene is listed for this step.
3. D-Fructose 6-phosphate => D-Fructose 1,6-bisphosphate. ATP + D-Fructose 6-phosphate <=> ADP + D-Fructose 1,6-bisphosphate (R00756, EC 2.7.1.11). Catalysed by ATP-dependent phosphofructokinase / diphosphate-dependent phosphofructokinase: CYJ47_07355.
4. D-Fructose 1,6-bisphosphate <=> D-Glyceraldehyde 3-phosphate. D-Fructose 1,6-bisphosphate <=> Glycerone phosphate + D-Glyceraldehyde 3-phosphate (R01068, EC 4.1.2.13). Catalysed by fructose-bisphosphate aldolase, class II: fbaA (CYJ47_00780).

[Further reactions]
* D-Ribose 5-phosphate <=> 5-Phospho-alpha-D-ribose 1-diphosphate. ATP + D-Ribose 5-phosphate <=> AMP + 5-Phospho-alpha-D-ribose 1-diphosphate (R01049, EC 2.7.6.1). Catalysed by ribose-phosphate pyrophosphokinase: CYJ47_08330.
* D-Fructose 6-phosphate <=> D-Fructose 1,6-bisphosphate. Diphosphate + D-Fructose 6-phosphate <=> Orthophosphate + D-Fructose 1,6-bisphosphate (R00764, EC 2.7.1.90). Catalysed by ATP-dependent phosphofructokinase / diphosphate-dependent phosphofructokinase: CYJ47_07355.
* D-Fructose 1,6-bisphosphate => D-Fructose 6-phosphate. D-Fructose 1,6-bisphosphate + H2O <=> D-Fructose 6-phosphate + Orthophosphate (R00762, EC 3.1.3.11). Catalysed by fructose-1,6-bisphosphatase II: glpX (CYJ47_08155).
* alpha-D-Glucose 6-phosphate <=> beta-D-Fructose 6-phosphate (R02740, EC 5.3.1.9). Catalysed by glucose-6-phosphate isomerase: pgi.
* D-Gluconic acid => 6-Phospho-D-gluconate. ATP + D-Gluconic acid <=> ADP + 6-Phospho-D-gluconate (R01737, EC 2.7.1.12). Catalysed by gluconokinase: CYJ47_02435, CYJ47_02650; gluconokinase: CYJ47_09940.
* D-Ribose <=> D-Ribose 5-phosphate. ATP + D-Ribose <=> ADP + D-Ribose 5-phosphate (R01051, EC 2.7.1.15). Catalysed by ribokinase: CYJ47_03330, rbsK (CYJ47_12500), CYJ47_12540.
* alpha-D-Ribose 1-phosphate <=> D-Ribose 5-phosphate (R01057, EC 5.4.2.2). Catalysed by phosphoglucomutase: pgm (CYJ47_01850).
* 2-Deoxy-D-ribose 5-phosphate <=> D-Glyceraldehyde 3-phosphate. 2-Deoxy-D-ribose 5-phosphate <=> D-Glyceraldehyde 3-phosphate + Acetaldehyde (R01066, EC 4.1.2.4). Catalysed by deoxyribose-phosphate aldolase: deoC (CYJ47_11985), deoC (CYJ47_12515).
* Deoxyribose <=> 2-Deoxy-D-ribose 5-phosphate. 2-Deoxy-D-ribose 5-phosphate + ADP <=> Deoxyribose + ATP (R02750, EC 2.7.1.15, 2.7.1.229). Catalysed by ribokinase: CYJ47_03330, rbsK, CYJ47_12540.

[Modules complete in this genome]
* Pentose phosphate pathway (Pentose phosphate cycle) (M00004)
* PRPP biosynthesis, ribose-5P => PRPP (M00005)
* Pentose phosphate pathway, oxidative phase, glucose-6P => ribulose-5P (M00006)
* Pentose phosphate pathway, non-oxidative phase, fructose-6P => ribose-5P (M00007)
